Nitrate reduction in Setaria italica

Organism: Setaria italica. PlantSEED functional roles with their genes and reactions; genes were assigned by protein similarity to curated Arabidopsis enzymes.

Nitrate reductase [NADH] (EC 1.7.1.1)
  genes: Si019646m, Si016274m, Si013224m
  NADH + 2 H+ + Nitrate => H2O + NAD + Nitrite
Ferredoxin--nitrite reductase (EC 1.7.7.1)
  genes: Si016715m
  2 H2O + NH3 + 6 Oxidized-ferredoxins <=> 7 H+ + Nitrite + 6 Reduced-ferredoxins

Class: Other

MetaCyc pathways covered: nitrate reduction II (assimilatory)